# Histidinemia (SMP0125711)

Organism: Homo sapiens
Category: Metabolite Pathway / Disease

## Description
Histidinemia (Histidine Ammonia-Lyase Deficiency; HAL Deficiency; Histidase Deficiency; HIS Deficiency) is an autosomal recessive disease caused by a mutation in the HAL gene which codes for hisitidine ammonia-lyase. A deficiency in this enzyme results in accumulation of L-histidine in serum, spinal fluid, and urine; histamine in plasma and urine; and imidazoleacetic acid, imidazolactic acid, and 1-methylhistamine in urine. Symptoms include organic acids in urine, mental retardation, and delayed speech development. Treatment includes a low-histamine diet.

## Reactions among these elements
1. 4-Imidazolone-5-propionic acid + Water => Formiminoglutamic acid; catalyst: Probable imidazolonepropionase (AMDHD1)
2. Tetrahydrofolic acid + Formiminoglutamic acid <=> 5-Formiminotetrahydrofolic acid + L-Glutamic acid; catalyst: Formimidoyltransferase-cyclodeaminase (FTCD)
3. 4-Imidazolone-5-propionic acid <=> Urocanic acid + Water; catalyst: Urocanate hydratase (UROC1)
4. Anserine + Water => β-Alanine + 1-Methylhistidine; catalyst: cytosolic non-specific dipeptidase (CNDP2)
5. Adenosine triphosphate + 1-Methylhistidine + β-Alanine => Adenosine diphosphate + Phosphate + Anserine; catalyst: Carnosine synthase 1 (CARNS1)
6. Anserine + Water => β-Alanine + 3-Methylhistidine; catalyst: Beta-Ala-His dipeptidase (CNDP1)
7. Adenosine triphosphate + L-Histidine + β-Alanine => Adenosine diphosphate + Phosphate + Carnosine; catalyst: Carnosine synthase 1 (CARNS1)
8. Carnosine + Water => β-Alanine + L-Histidine; catalyst: Beta-Ala-His dipeptidase (CNDP1)
9. Adenosine triphosphate + L-Histidine + tRNA(His) => Adenosine monophosphate + Pyrophosphate + L-Histidyl-tRNA(His); catalyst: Histidine--tRNA ligase, cytoplasmic (HARS1), Probable histidine--tRNA ligase, mitochondrial (HARS2)
10. L-Histidine => Histamine + Carbon dioxide; catalyst: Histidine decarboxylase (HDC)
11. Histamine + Water + Oxygen => Imidazole-4-acetaldehyde + Ammonia + Hydrogen peroxide; catalyst: Amiloride-sensitive amine oxidase [copper-containing] (AOC1)
12. Imidazole-4-acetaldehyde + NAD + Water => Imidazoleacetic acid + NADH + Hydrogen Ion; catalyst: Aldehyde dehydrogenase, mitochondrial (ALDH2)
13. S-Adenosylmethionine + Histamine => S-Adenosylhomocysteine + 1-Methylhistamine; catalyst: Histamine N-methyltransferase (HNMT)
14. 1-Methylhistamine + Water + Oxygen => Methylimidazole acetaldehyde + Ammonia + Hydrogen peroxide; catalyst: Amine oxidase [flavin-containing] A (MAOA)
15. Methylimidazole acetaldehyde + NADP + Water => Methylimidazoleacetic acid + NADPH + Hydrogen Ion; catalyst: Aldehyde dehydrogenase, dimeric NADP-preferring (ALDH3A1)
16. L-Histidine + S-Adenosylmethionine => 3-Methylhistidine + S-Adenosylhomocysteine; catalyst: Protein arginine N-methyltransferase 3 (PRMT3)
17. L-Histidine <=> Ammonia + Urocanic acid; catalyst: Histidine ammonia-lyase (HAL)
18. S-Adenosylmethionine + Carnosine => S-Adenosylhomocysteine + Anserine; catalyst: Carnosine N-methyltransferase (CARNMT1)

## Proteins
Histamine H2 receptor (HRH2, P25021); Sodium-coupled neutral amino acid transporter 4 (SLC38A4, Q969I6); Beta-Ala-His dipeptidase (CNDP1, Q96KN2); Carnosine synthase 1 (CARNS1, A5YM72); Protein arginine N-methyltransferase 3 (PRMT3, O60678); Histidine decarboxylase (HDC, P19113); Histamine N-methyltransferase (HNMT, P50135); Amine oxidase [flavin-containing] A (MAOA, P21397); Aldehyde dehydrogenase, dimeric NADP-preferring (ALDH3A1, P30838); Aldehyde dehydrogenase, mitochondrial (ALDH2, P05091); Histidine ammonia-lyase (HAL, P42357); Urocanate hydratase (UROC1, Q96N76); Probable imidazolonepropionase (AMDHD1, Q96NU7); Formimidoyltransferase-cyclodeaminase (FTCD, O95954); Amiloride-sensitive amine oxidase [copper-containing] (AOC1, P19801); Carnosine N-methyltransferase (CARNMT1, Q8N4J0); cytosolic non-specific dipeptidase (CNDP2, Q96KP4); Probable histidine--tRNA ligase, mitochondrial (HARS2, P49590); Histidine--tRNA ligase, cytoplasmic (HARS1, P12081)

## Compounds and other labels in the diagram
1-Methylhistamine; 1-Methylhistidine; 3-Methylhistidine; 4-Imidazolone-5-propionic acid; 5-Formiminotetrahydrofolic acid; Adenosine diphosphate; Adenosine monophosphate; Adenosine triphosphate; Ammonia; Anserine; Calcium; Carbon dioxide; Carnosine; Copper; FAD; Formiminoglutamic acid; Histamine; Hydrogen Ion; Hydrogen peroxide; Imidazole-4-acetaldehyde; Imidazoleacetic acid; L-Glutamic acid; L-Histidine; L-Histidyl-tRNA(His); Manganese; Methylimidazole acetaldehyde; Methylimidazoleacetic acid; NAD; NADH; NADP; NADPH; Oxygen; Phosphate; Pyridoxal 5'-phosphate; Pyrophosphate; S-Adenosylhomocysteine; S-Adenosylmethionine; Tetrahydrofolic acid; Topaquinone; tRNA(His); Urocanic acid; Water; Zinc (II) ion; β-Alanine

## References
PMID 14461183, PMID 14044449, PMID 8669938, PMID 8463510, PMID 16046297, PMID 12975309, PMID 16177791, PMID 10718198, PMID 14702039, PMID 16554811